Sulfur metabolism in Halobacillus salinus Marseille P2480
Subsystem of EMBL GEMs Halobacillus salinus Marseille P2480, a genome-scale metabolic model of Halobacillus salinus Marseille P2480. It holds 3 reactions and 2 genes.
The model file names no subsystems; reactions are grouped by the subsystem or pathway that their identifiers have in BiGG, VMH, KEGG or MetaCyc, so a group may be only a fragment of its pathway.

reaction | equation | compartment | EC | gene rule | PMID
APSR: Adenosine 5'-phosphosulfate reductase; | Adenosine 5'-phosphosulfate + Reduced thioredoxin => AMP + 2 H+ + Sulfite + Oxidized thioredoxin | cytosol | 1.8.4.10 | WP_079479024.1 | -
FDMOtau: FMNH2 dependent monooxygenase | Reduced FMN + O2 + Taurine => Aminoacetaldehyde + FMN + H+ + H2O + Sulfite | cytosol | - | - | -
ALDD31: Aminoacetaldehyde oxidation | Aminoacetaldehyde + H2O + NAD+ => Glycine + 2 H+ + NADH | cytosol | - | WP_079477760.1 | -

Genes: WP_079477760.1, WP_079479024.1